Src (part 1 of 2)
Organism: Mus musculus (translated from human by orthology)
Modification: phosphorylation
Protein name: Proto-oncogene tyrosine-protein kinase Src

Substrates and sites (the sources may list a subunit or partner of the modifying enzyme):
1. Aatk: Tyr25 [PhosphoSite]; Tyr46 [PhosphoSite]
2. Abl1: Tyr226 [HPRD, KEA, NCI-PID, PhosphoSite, REACH, SIGNOR, Sparser, phosphoELM; PMID 12522270, 16497976, 10964922, 11847100, 12445832, 16076903, 16787943]; Tyr393 [HPRD, KEA, NCI-PID, PhosphoSite, REACH, SIGNOR, Sparser, dbPTM, phosphoELM; PMID 11781820, 16497976, 18691976, 19901323, 10964922, 12522270, 11847100, 12445832, 16076903, 16787943, 19369195]; Tyr469 [HPRD, KEA, PhosphoSite, phosphoELM; PMID 12522270, 16464493]
3. Abl2: Tyr439 [dbPTM; PMID 12522270, 12748290, 18083107, 19534553]
4. Acly: Tyr252 [PhosphoSite, SIGNOR; PMID 32420483]; Tyr672 [PhosphoSite, SIGNOR; PMID 32420483]
5. Adam12: Tyr901 [PhosphoSite]
6. Adam15: Tyr716 [KEA, PhosphoSite, phosphoELM; PMID 11741929]; Tyr736 [KEA, phosphoELM; PMID 11741929]
7. Adam17: Tyr702 [PhosphoSite]
8. Afap1: Tyr92 [HPRD, KEA, Li2012, PhosphoSite, SIGNOR; PMID 9655255]; Tyr93 [HPRD, KEA, Li2012, PhosphoSite, SIGNOR; PMID 9655255]; Tyr452 [HPRD, KEA, Li2012, PhosphoSite, SIGNOR; PMID 9655255]; Tyr454 [HPRD, KEA, Li2012, PhosphoSite, SIGNOR; PMID 9655255]
9. Ago2: Tyr394 [PhosphoSite, REACH; PMID 31981897]; Tyr530 [PhosphoSite, REACH; PMID 31981897]; Tyr750 [PhosphoSite, REACH; PMID 31981897]
10. Agtr1a: Tyr319 [PhosphoSite]
11. Akap8: Tyr51 [PhosphoSite]; Tyr53 [PhosphoSite]; Tyr146 [PhosphoSite]; Tyr150 [PhosphoSite]; Tyr152 [PhosphoSite]; Tyr154 [PhosphoSite]; Tyr308 [PhosphoSite]
12. Akt1: Tyr315 [HPRD, KEA, PhosphoSite, SIGNOR; PMID 11445557, 12600984]; Tyr326 [HPRD, KEA, PhosphoSite, SIGNOR; PMID 11445557]
13. Anxa1: Tyr21 [HPRD, KEA, PhosphoSite, SIGNOR, phosphoELM; PMID 2457390, 24103589]; Thr216 [SIGNOR; PMID 24103589]
14. Anxa2: Tyr24 [BEL-Large-Corpus, KEA, PhosphoSite, REACH, RLIMS-P, SIGNOR, Sparser, dbPTM, phosphoELM; PMID 2143014, 2415974, 2456953, 88296872, 15212693, 15302870, 20607799, 21237296, 21572519, 23594883, 23691485, 24239898, 24727000, 25303710, 25574848, 26644180, 26716413, 27385217, 27821486, 30081903, 32824910, 17287340, 17389395, 18083107]
15. Ap2b1: Tyr737 [PhosphoSite, SIGNOR, dbPTM; PMID 18938240, 15592455, 17456551, 18083107]; Tyr751 [HPRD, PhosphoSite, phosphoELM]
16. Apba1: Tyr187 [PhosphoSite]; Tyr191 [PhosphoSite]; Tyr202 [PhosphoSite]
17. App: Tyr653 [PhosphoSite]; Tyr682 [PhosphoSite]; Tyr687 [PhosphoSite, Sparser; PMID 21650223]
18. Araf: Tyr299 [KEA, PhosphoSite, SIGNOR, phosphoELM; PMID 9020159]; Tyr300 [KEA, PhosphoSite, Reactome, SIGNOR, phosphoELM; PMID 9020159]
19. Arap3: Tyr1399 [BEL-Large-Corpus, PhosphoSite; PMID 15546919]; Tyr1404 [BEL-Large-Corpus, PhosphoSite; PMID 15546919]
20. Arhgap35: Tyr1087 [PhosphoSite]; Tyr1105 [HPRD, KEA, Li2012, PhosphoSite, REACH, SIGNOR, Sparser, phosphoELM; PMID 11309200, 16497976, 17016520, 19901323, 20068231, 9819392, 15592455, 17570479, 18541700, 21937717, 29191928]; Ser1106 [KEA; PMID 11309200, 9819392]
21. Arhgap5: Tyr1109 [PhosphoSite, REACH, RLIMS-P, SIGNOR; PMID 24858043, 9819392]
22. Arhgdia: Tyr27 [PhosphoSite]; Tyr156 [PhosphoSite, REACH, SIGNOR, Sparser; PMID 16943322, 29307615]
23. Arhgdib: Tyr23 [HPRD, PhosphoSite, REACH, RLIMS-P, SIGNOR, Sparser, phosphoELM; PMID 19321744, 24055812, 32903764]; Tyr152 [SIGNOR; PMID 19321744]
24. Arhgef7: Tyr755 [PhosphoSite]
25. Arrb1: Tyr54 [SIGNOR; PMID 17456551]
26. Asap1: Tyr308 [PhosphoSite]
27. Atg9a: Tyr8 [PhosphoSite, REACH, SIGNOR, Sparser; PMID 27934868]; Tyr15 [PhosphoSite, REACH, Sparser; PMID 27934868]
28. Atp1a1: Tyr149 [PhosphoSite]; Tyr260 [PhosphoSite]
29. Aurka: Thr279 [REACH, SIGNOR; PMID 25501815]
30. Baiap2l1: Tyr37 [PhosphoSite, SIGNOR; PMID 21840312]; Tyr156 [PhosphoSite, SIGNOR; PMID 21840312]; Tyr163 [PhosphoSite, RLIMS-P, SIGNOR; PMID 21840312]; Tyr274 [PhosphoSite, SIGNOR; PMID 21840312]; Tyr293 [PhosphoSite, SIGNOR; PMID 21840312]
31. Bcar1: Tyr119 [HPRD, KEA, SIGNOR; PMID 12972425]; Tyr132 [PhosphoSite, REACH, RLIMS-P, SIGNOR, Sparser; PMID 22710723, 24962474]; Tyr169 [HPRD, KEA, REACH, SIGNOR, Sparser; PMID 12972425, 15817476, 21301050, 21765460]; Tyr183 [SIGNOR; PMID 12972425]; Tyr196 [HPRD, KEA, SIGNOR; PMID 12972425]; Tyr226 [HPRD, PhosphoSite]; Tyr238 [HPRD, KEA, PhosphoSite, SIGNOR; PMID 12972425, 17016520, 17389395]; Tyr253 [REACH, RLIMS-P, SIGNOR, Sparser; PMID 12972425, 21301050, 21963850, 22710723]; Tyr271 [HPRD, KEA, SIGNOR; PMID 12972425, 17016520, 17389395]; Tyr291 [HPRD, KEA, SIGNOR; PMID 12972425, 17016520]; Tyr366 [HPRD, KEA, SIGNOR; PMID 12972425, 17016520, 17389395]; Tyr391 [HPRD, KEA, SIGNOR; PMID 12972425, 17016520, 17389395, 19901323, 15316024]; Tyr414 [KEA, PhosphoSite, REACH, Sparser; PMID 17570479, 19138410, 20103658, 20927395, 21301050, 21765460, 23457577]; Tyr657 [SIGNOR; PMID 12972425]; Tyr668 [PhosphoSite, SIGNOR; PMID 11604500]; Tyr670 [SIGNOR; PMID 11604500]
32. Bckdk: Tyr246 [PhosphoSite, REACH, SIGNOR, Sparser; PMID 32238881]
33. Bclaf1: Tyr80 [PhosphoSite]; Tyr81 [PhosphoSite]; Tyr93 [PhosphoSite]; Tyr150 [PhosphoSite]; Tyr283 [HPRD, PhosphoSite, phosphoELM]; Tyr406 [HPRD, PhosphoSite, phosphoELM]
34. Bdkrb2: Tyr178 [KEA, PhosphoSite, SIGNOR, phosphoELM; PMID 16226010]; Tyr348 [HPRD, KEA, PhosphoSite, SIGNOR, phosphoELM; PMID 10085087, 16226010]
35. Bmx: Tyr542 [SIGNOR; PMID 10688651]
36. Btk: Tyr551 [REACH, SIGNOR, Sparser; PMID 10196129, 19109164, 23170196, 23449308, 26165234, 29455639, 31949019, 8629002, 8630736, 9052864]
37. Calm1: Tyr100 [PhosphoSite, REACH, Sparser; PMID 15866726, 18255058, 28462395]; Tyr139 [PhosphoSite, Sparser; PMID 15866726]
38. Capn2: Tyr625 [SIGNOR; PMID 35697802]
39. Cav1: Tyr14 [BEL-Large-Corpus, HPRD, KEA, Li2012, NCI-PID, PhosphoSite, REACH, RLIMS-P, SIGNOR, Sparser, phosphoELM; PMID 17016520, 17389395, 18578522, 18707149, 8632005, 11075810, 11094059, 12036959, 12531427, 12921535, 14992595, 15592455, 11451957, 12176037, 15212693, 16332692, 16713182, 17190831, 17517963, 17760830, 17979878, 18176934, 18400052, 18815812, 19409422, 19604397, 20107068, 20201820, 20948305, 21324536, 21382479, 21828338, 21829547, 22596063, 22710722, 23091071, 23280667, 23469926, 23472139, 24131997, 24244013, 24502576, 24525631, 24632723, 24755228, 25097454, 25237397, 25672415, 25937636, 26169283, 26843476, 27170175, 27245276, 27259249, 27376435, 27572515, 28542134, 28899725, 29301501, 29326556, 29340103, 29563255, 30986357, 31382626, 31782728, 31803361, 33051573, 34321069]
40. Cav2: Tyr19 [BEL-Large-Corpus, HPRD, KEA, PhosphoSite, SIGNOR, Sparser, dbPTM, phosphoELM; PMID 12091389, 18669648, 20068231, 15504032, 15212693, 23826261, 17081983]; Tyr27 [SIGNOR, dbPTM; PMID 15504032, 17081983]
41. Cbl: Tyr698 [KEA, Li2012; PMID 9890970]; Tyr737 [HPRD, KEA, Li2012, PhosphoSite, REACH, Sparser, dbPTM, phosphoELM; PMID 10092522, 10799548, 10934191, 11239464, 11994282, 12604776, 9525940, 9890970, 19861161, 34019873, 14739300]; Tyr780 [BEL-Large-Corpus, HPRD, KEA, Li2012, PhosphoSite, Sparser, phosphoELM; PMID 10829062, 11239464, 11994282, 12522270, 12604776, 17570479, 9525940, 15212693, 34019873]
42. Cblc: Tyr340 [SIGNOR; PMID 20525694]
43. Ccdc88a: Tyr1767 [PhosphoSite, REACH, Sparser; PMID 25707853]; Tyr1801 [PhosphoSite, REACH, Sparser; PMID 25707853]
44. Ccr7: Tyr155 [PhosphoSite, Sparser; PMID 33841445]
45. Cd93: Tyr636 [PhosphoSite]
46. Cdc42: Tyr64 [KEA, PhosphoSite, SIGNOR, Sparser, phosphoELM; PMID 14506284, 26816343]
47. Cdcp1: Tyr731 [SIGNOR; PMID 14739293]
48. Cdh1: Tyr755 [REACH, Reactome, SIGNOR, Sparser; PMID 27203386]; Tyr756 [NCI-PID, PhosphoSite, REACH, Reactome, SIGNOR, Sparser; PMID 11836526, 15601859, 20371349, 27203386]
49. Cdh2: Tyr820 [PhosphoSite]; Tyr852 [KEA, PhosphoSite, SIGNOR, phosphoELM; PMID 10502299, 16371504]; Tyr860 [PhosphoSite, REACH, SIGNOR; PMID 16371504, 32859226]; Tyr884 [KEA, PhosphoSite, SIGNOR, phosphoELM; PMID 10502299, 16371504]; Tyr886 [PhosphoSite, SIGNOR; PMID 16371504]
50. Cdh5: Tyr658 [HPRD, KEA, PhosphoSite, REACH, RLIMS-P, SIGNOR, Sparser; PMID 16027153, 19644057, 22629427, 24136461, 24446483, 24525631, 24583284, 24590762, 26905827, 28057793, 28119542, 29284606, 29326721, 29730311, 30514769, 31973024, 32312382]; Tyr685 [HPRD, PhosphoSite, REACH, RLIMS-P, SIGNOR, Sparser, phosphoELM; PMID 16909109, 20708398, 21123455, 24136461, 24358106, 24446483, 24583284, 26598555, 27381080, 30514769, 33908348]; Tyr731 [HPRD, KEA, PhosphoSite, REACH, SIGNOR, Sparser; PMID 16027153, 22629427, 24583284, 25675998, 25924235, 26905827, 27381080, 29326721, 29730311]
51. Cdk1: Tyr15 [HPRD, KEA, PhosphoSite, phosphoELM; PMID 17570479]
52. Cdk4: Tyr17 [KEA, PhosphoSite, Sparser; PMID 18479465]
53. Cdkn1b: Tyr74 [HPRD, KEA, PhosphoSite, REACH, RLIMS-P, SIGNOR, Sparser, dbPTM, phosphoELM; PMID 17254967, 18627125, 21045138, 22570868, 28882106, 29899857, 32664483, 33166394]; Tyr88 [HPRD, KEA, PhosphoSite, REACH, Reactome, SIGNOR, Sparser, phosphoELM; PMID 17254967, 20519948, 20966355, 21045138, 22570868, 28522571, 29899857, 32664483, 33166394]; Tyr89 [PhosphoSite, SIGNOR, phosphoELM; PMID 17254967]
54. Ceacam1: Tyr488 [HPRD, KEA, PhosphoSite, SIGNOR, phosphoELM; PMID 17570479, 9867848]; Tyr515 [HPRD, KEA, PhosphoSite, SIGNOR, phosphoELM; PMID 9867848]
55. Celf2: Tyr39 [KEA; PMID 17855367]; Tyr63 [SIGNOR; PMID 17855367]
56. Cfl1: Tyr68 [HPRD, PhosphoSite, SIGNOR, phosphoELM; PMID 19802004]
57. Chka: Tyr334 [PhosphoSite, SIGNOR, Sparser; PMID 21822308, 31745227]
58. Chrna7: Tyr386 [KEA, PhosphoSite, SIGNOR, phosphoELM; PMID 16251431]; Tyr442 [KEA, PhosphoSite, SIGNOR, phosphoELM; PMID 16251431]
59. Cit: Tyr1237 [PhosphoSite]; Tyr1246 [PhosphoSite]
60. Cltc: Tyr1477 [HPRD, KEA, PhosphoSite, SIGNOR, phosphoELM; PMID 12237126, 10089883]
61. Cnn3: Tyr10 [PhosphoSite]
62. Coro7: Tyr288 [PhosphoSite]
63. Csf2rb: Tyr595 [PhosphoSite]
64. Ctnnb1: Tyr86 [HPRD, KEA, NCI-PID, PhosphoSite, REACH, RLIMS-P, SIGNOR, Sparser, phosphoELM; PMID 10593980, 11279024, 11836526, 12571228, 14517306, 20840866, 25164010]; Tyr333 [PhosphoSite, REACH, SIGNOR, Sparser; PMID 22056988, 22200182, 22515442, 24508027, 25041845]; Tyr654 [HPRD, KEA, NCI-PID, PhosphoSite, REACH, RLIMS-P, SIGNOR, Sparser, phosphoELM; PMID 10593980, 11279024, 11836526, 12408824, 12571228, 16831887, 20840866, 21195420, 21823612, 21903109, 22247700, 22264731, 22605996, 23640056, 23824743, 24816560, 25164010, 25500543, 25850673, 26453937, 26918136, 27177845, 27182643, 27203386, 27782880, 27824116, 28821617, 29125798, 29658569, 30177619, 30338037, 31829231, 32231574, 32848211, 33503805]
65. Ctnnd1: Tyr96 [HPRD, KEA, PhosphoSite, SIGNOR, phosphoELM; PMID 11382764, 17016520]; Tyr112 [HPRD, KEA, PhosphoSite, SIGNOR; PMID 11382764]; Tyr217 [PhosphoSite, REACH, Sparser; PMID 26477567]; Tyr228 [HPRD, KEA, PhosphoSite, REACH, RLIMS-P, SIGNOR, Sparser, phosphoELM; PMID 14996911, 17016520, 17389395, 20068231, 11382764, 17194753, 19138410, 20974127, 23457577, 26477567, 32063714]; Tyr257 [HPRD, KEA, PhosphoSite, SIGNOR, phosphoELM; PMID 11382764, 17016520, 17389395, 18707149]; Tyr280 [HPRD, KEA, PhosphoSite, SIGNOR; PMID 11382764, 17016520, 17389395]; Tyr291 [HPRD, KEA, PhosphoSite, SIGNOR, phosphoELM; PMID 11382764, 17016520, 18669648, 20068231]; Tyr296 [HPRD, KEA, PhosphoSite, SIGNOR; PMID 11382764, 17016520, 20068231]; Tyr302 [HPRD, KEA, PhosphoSite, SIGNOR, phosphoELM; PMID 11382764, 20068231]
66. Ctnnd2: Tyr1073 [PhosphoSite]; Tyr1112 [PhosphoSite, REACH; PMID 24412473]; Tyr1176 [PhosphoSite, REACH, SIGNOR; PMID 24412473]; Tyr1179 [REACH, SIGNOR; PMID 24412473]
67. Cttn: Tyr334 [HPRD, PhosphoSite, phosphoELM]; Tyr421 [HPRD, KEA, PhosphoSite, REACH, RLIMS-P, SIGNOR, Sparser, dbPTM, phosphoELM; PMID 10921917, 16497976, 17016520, 17287340, 17389395, 18088087, 18491316, 18669648, 18707149, 19413330, 20068231, 9748248, 12522270, 15169891, 15592455, 17570479, 16162656, 17292556, 19273217, 19419567, 22761768, 22823952, 22952866, 24465712, 24675741, 25077552, 25682866, 26142315, 27009365, 27603901, 27758765, 28522963, 29172953, 29515177, 32498343, 19534553, 19690332]; Tyr433 [HPRD, KEA, PhosphoSite, phosphoELM; PMID 9748248]; Tyr442 [KEA, SIGNOR; PMID 17570479, 12601080]; Tyr466 [BEL-Large-Corpus, HPRD, KEA, PhosphoSite, REACH, SIGNOR, Sparser, phosphoELM; PMID 9748248, 10921917, 15169891, 17570479, 12601080, 17292556, 19273217, 22761768, 22823952, 22952866, 24465712, 25077552, 27009365, 28522963, 28769876, 29172953, 29515177, 32498343]; Tyr475 [PhosphoSite]; Tyr482 [BEL-Large-Corpus, HPRD, KEA, PhosphoSite, REACH, SIGNOR, Sparser, phosphoELM; PMID 9748248, 17570479, 12601080, 17292556, 19273217, 22761768, 22823952, 22952866, 24465712, 28522963, 32498343]; Tyr499 [KEA; PMID 10921917, 15169891, 17570479]
68. Daam1: Tyr652 [PhosphoSite]
69. Dab1: Tyr185 [HPRD, KEA, SIGNOR; PMID 10959835, 11279201]; Tyr198 [HPRD, KEA, PhosphoSite, SIGNOR, phosphoELM; PMID 10959835, 11279201, 15316068]; Tyr200 [HPRD, KEA; PMID 10959835, 11279201]; Tyr220 [HPRD, KEA, PhosphoSite, SIGNOR, phosphoELM; PMID 10959835, 11279201, 15316068, 17570479]; Tyr232 [HPRD, KEA, PhosphoSite, SIGNOR, phosphoELM; PMID 10959835, 11279201, 15062102, 15316068]
70. Dag1: Tyr890 [HPRD, KEA, PhosphoSite, RLIMS-P, SIGNOR, phosphoELM; PMID 12795607, 18982058]
71. Dapk1: Tyr490 [SIGNOR; PMID 17803936]; Tyr491 [SIGNOR; PMID 17803936]
72. Dapp1: Tyr139 [HPRD, KEA, NCI-PID, PhosphoSite, SIGNOR, phosphoELM; PMID 10880360, 17389395, 19901323, 11524430, 17570479, 10770799, 11102801, 14688341]
73. Ddr2: Tyr471 [KEA, PhosphoSite, phosphoELM; PMID 11884411]; Tyr735 [HPRD, KEA, PhosphoSite, SIGNOR, dbPTM, phosphoELM; PMID 16186108, 18083107]; Tyr739 [HPRD, KEA, PhosphoSite, REACH, RLIMS-P, SIGNOR, Sparser, dbPTM, phosphoELM; PMID 16186108, 28270508, 29701112, 18083107]; Tyr740 [HPRD, KEA, PhosphoSite, SIGNOR, dbPTM, phosphoELM; PMID 16186108]
74. Dgka: Tyr336 [PhosphoSite, RLIMS-P, SIGNOR, Sparser; PMID 17700527]
75. Dlc1: Tyr452 [PhosphoSite]; Tyr702 [PhosphoSite]
76. Dlg4: Tyr523 [PhosphoSite, RLIMS-P, SIGNOR; PMID 24981431]; Tyr566 [PhosphoSite]
77. Dmap1: Tyr246 [PhosphoSite, REACH, SIGNOR, Sparser; PMID 30553276]
78. Dnajb4: Tyr172 [PhosphoSite, Sparser; PMID 27065329]
79. Dnm1: Tyr231 [HPRD, KEA, PhosphoSite, SIGNOR; PMID 9880482]; Tyr597 [HPRD, KEA, SIGNOR; PMID 12011079, 9880482]
80. Dnm2: Tyr231 [PhosphoSite, REACH, SIGNOR, Sparser; PMID 25372749, 32457704]; Tyr597 [PhosphoSite, REACH, SIGNOR; PMID 32457704, 33113375]
81. Dok1: Tyr146 [PhosphoSite]; Tyr361 [PhosphoSite]
82. Dok2: Tyr276 [HPRD, KEA, PhosphoSite, phosphoELM; PMID 10428862]; Tyr304 [HPRD, KEA, PhosphoSite, phosphoELM; PMID 10428862, 16497976, 19901323, 17570479]; Tyr351 [HPRD, KEA, PhosphoSite, phosphoELM; PMID 10428862]
83. Dvl2: Tyr18 [PhosphoSite]; Tyr27 [PhosphoSite]; Tyr275 [PhosphoSite]; Tyr295 [PhosphoSite]; Tyr463 [PhosphoSite]
84. Efnb1: Tyr323 [PhosphoSite]; Tyr328 [PhosphoSite]
85. Efs: Tyr253 [KEA; PMID 8647432]
86. Egfr: Tyr729 [HPRD, KEA, PhosphoSite; PMID 18083107]; Tyr766 [KEA, PhosphoSite; PMID 15657067]; Tyr871 [BEL-Large-Corpus, HPRD, KEA, NCI-PID, PhosphoSite, REACH, RLIMS-P, SIGNOR, Sparser, phosphoELM; PMID 10075741, 11983694, 15618223, 16729043, 17570479, 11311660, 12648464, 12878163, 12915106, 14630916, 14750954, 15282306, 16167350, 16505146, 17043637, 17561374, 17653080, 17897439, 17971399, 18295415, 18460189, 18698032, 18957516, 19151764, 19254952, 19258037, 19305428, 19560222, 19840943, 20190765, 20461251, 20802523, 20935677, 20959142, 21822308, 21896743, 22148072, 22426783, 22430206, 22819701, 22927910, 22957061, 23066441, 23119029, 23119185, 23213056, 23349873, 23642861, 23702846, 23873690, 23942551, 24335899, 25077442, 25301722, 25303742, 25356505, 25366117, 25505586, 25573954, 25644759, 25748412, 25841779, 25955608, 25958313, 26041671, 26325669, 26551075, 26571308, 26648121, 26771606, 26849234, 27216189, 27495374, 27564112, 27716204, 28107185, 28178691, 28943431, 29036202, 29124875, 29285309, 29321659, 29641465, 29867020, 29885323, 29921831, 29933569, 30120256, 30926678, 31381610, 31428570, 31830556, 31920979, 31981897, 32545574, 32923966, 33374806, 34193161, 34407787, 34991250, 7488034, 9069259, 9990038]; Tyr917 [HPRD, KEA, PhosphoSite, phosphoELM; PMID 11983694, 16729043]; Tyr946 [HPRD, KEA, PhosphoSite, REACH, Sparser, phosphoELM; PMID 11983694, 16729043, 11250711]; Tyr1000 [HPRD, KEA, PhosphoSite, phosphoELM; PMID 15951569, 16729043, 17016520, 17389395, 18669648]; Tyr1018 [HPRD, KEA, NCI-PID, PhosphoSite, Reactome, SIGNOR, phosphoELM; PMID 15618223, 11160627, 8845374]; Tyr1092 [HPRD, KEA, NCI-PID, PhosphoSite, REACH, Reactome, phosphoELM; PMID 11983694, 16799092, 17016520, 8845374, 15302935, 16729043, 17081983, 11160627, 25303742]; Tyr1110 [NCI-PID, PhosphoSite, RLIMS-P, Reactome, SIGNOR, Sparser; PMID 11160627, 27713116, 8845374]; Tyr1125 [BEL-Large-Corpus, HPRD, KEA, Li2012, PhosphoSite, REACH, RLIMS-P, SIGNOR, Sparser, phosphoELM; PMID 10075741, 11983694, 16729043, 8845374, 15212693, 19275932, 22430206, 23873690, 25958313, 26849234, 29885323]; Tyr1172 [NCI-PID, Reactome, SIGNOR, Sparser; PMID 11160627, 26079101, 8845374]
87. Elmo1: Tyr720 [PhosphoSite, REACH; PMID 26205662]; Tyr724 [PhosphoSite, REACH, RLIMS-P, Sparser; PMID 26205662]
88. Emd: Tyr19 [PhosphoSite]; Tyr41 [PhosphoSite, phosphoELM]; Tyr60 [HPRD, PhosphoSite, REACH, SIGNOR, Sparser, phosphoELM; PMID 19789182, 24365856, 24609268]; Tyr75 [HPRD, PhosphoSite, REACH, SIGNOR, Sparser, phosphoELM; PMID 19789182, 24365856, 24609268, 25008017, 29684168, 31693005, 32290470]; Tyr86 [HPRD, PhosphoSite, phosphoELM]; Tyr91 [HPRD, PhosphoSite]; Tyr95 [HPRD, PhosphoSite]; Tyr96 [HPRD, PhosphoSite, REACH, SIGNOR, Sparser, phosphoELM; PMID 19789182, 24365856, 24609268, 25008017, 29684168, 31693005, 32290470]; Tyr100 [HPRD, PhosphoSite, phosphoELM]; Tyr106 [HPRD, PhosphoSite, phosphoELM]; Tyr161 [HPRD, PhosphoSite, phosphoELM]; Tyr167 [HPRD, PhosphoSite, REACH, phosphoELM; PMID 24365856]; Tyr182 [PhosphoSite]
89. Eno1: Tyr44 [BEL-Large-Corpus, HPRD, KEA, PhosphoSite, SIGNOR, phosphoELM; PMID 15592455, 15951569, 8578591, 96108162, 15212693, 24841372, 7629021]
90. Epha2: Tyr595 [REACH, RLIMS-P, SIGNOR, Sparser; PMID 24457997, 26788993]
91. Eps8: Tyr484 [PhosphoSite]; Tyr524 [PhosphoSite]; Tyr601 [PhosphoSite]
92. Erbb2: Tyr878 [PhosphoSite, REACH, Sparser; PMID 11250711, 30884851]
93. Esr1: Tyr541 [SIGNOR; PMID 9500442]
94. Ets1: Tyr283 [PhosphoSite, REACH; PMID 28474232]
95. Eya3: Ser375 [PhosphoSite]
96. Ezh2: Tyr696 [PhosphoSite, Sparser; PMID 32461334]
97. Ezr: Tyr146 [HPRD, PhosphoSite, REACH, RLIMS-P, SIGNOR, Sparser, phosphoELM; PMID 14504278, 15647376, 18078820, 22397367, 23009217, 24339867, 25231728, 28306714]; Tyr478 [KEA, PhosphoSite, REACH, RLIMS-P, SIGNOR, Sparser, phosphoELM; PMID 15623525, 18078820, 18701134, 21818323, 22262457, 22397367, 23009217, 25231728, 28306714]
98. Fbxo5: Tyr121 [SIGNOR; PMID 20717963]
99. Fcgr2: Tyr309 [Li2012, dbPTM; PMID 8756631]
100. Fer: Tyr345 [KEA, PhosphoSite; PMID 17570479]; Tyr715 [KEA, PhosphoSite; PMID 17570479]
101. Fermt2: Tyr193 [PhosphoSite, REACH, RLIMS-P, SIGNOR, Sparser; PMID 26037143, 30248333, 32104508]
102. Fgr: Tyr511 [dbPTM; PMID 19369195]
103. Fhit: Tyr114 [HPRD, KEA, PhosphoSite, REACH, RLIMS-P, SIGNOR, Sparser, dbPTM, phosphoELM; PMID 15835917, 2507541, 15007172, 17142325, 19086848, 19286306, 23947369, 23993961, 29296239]
104. Fhl1: Tyr149 [PhosphoSite, REACH, SIGNOR, Sparser; PMID 29434030]; Tyr272 [PhosphoSite]
105. Fhod1: Tyr99 [PhosphoSite, REACH, SIGNOR, Sparser; PMID 24331927]
106. Fip1l1: Tyr112 [PhosphoSite, phosphoELM]
107. Flot1: Tyr56 [PhosphoSite, REACH, SIGNOR, Sparser; PMID 26923594, 24983503]; Tyr149 [PhosphoSite, REACH, SIGNOR, Sparser; PMID 26923594, 24983503]
108. Flot2: Tyr163 [PhosphoSite]
109. Flt4: Tyr830 [PhosphoSite, SIGNOR, dbPTM; PMID 20431062]; Tyr833 [PhosphoSite, RLIMS-P, SIGNOR, dbPTM; PMID 20431062]; His853 [SIGNOR; PMID 20431062]; Tyr1063 [PhosphoSite, SIGNOR, dbPTM, phosphoELM; PMID 20431062, 16076871, 18083107]; Tyr1333 [SIGNOR; PMID 20431062]; Tyr1337 [SIGNOR; PMID 20431062]
110. Fos: Tyr10 [PhosphoSite]; Tyr30 [PhosphoSite]
111. Fundc1: Tyr18 [REACH, Reactome, Sparser, dbPTM; PMID 24746696, 24903109, 26258123, 26501336, 27757847, 27995894, 29151277, 29278362, 29370689, 29951054, 30250843, 32244304, 32442087, 32478067, 32630319, 32766245, 32903665, 33391472, 35053316, 22267086]
112. Fxn: Tyr120 [PhosphoSite, SIGNOR; PMID 25948553]
113. G3bp1: Tyr133 [HPRD, PhosphoSite]
114. G6pdx: Tyr112 [PhosphoSite, SIGNOR; PMID 33686238]; Tyr428 [PhosphoSite]; Tyr507 [HPRD, PhosphoSite, phosphoELM]
115. Gab1: Tyr242 [HPRD, NCI-PID, PhosphoSite, RLIMS-P, SIGNOR, phosphoELM; PMID 12941962, 19881549]; Tyr259 [HPRD, NCI-PID, PhosphoSite, RLIMS-P, SIGNOR, phosphoELM; PMID 12941962, 19881549]; Tyr317 [HPRD, NCI-PID, PhosphoSite, SIGNOR, phosphoELM; PMID 12941962, 19881549]; Tyr373 [HPRD, NCI-PID, PhosphoSite, SIGNOR, phosphoELM; PMID 12941962, 19881549]; Tyr628 [HPRD, PhosphoSite, REACH, SIGNOR, phosphoELM; PMID 19881549, 21442024, 26706435]
116. Gabrg2: Tyr411 [PhosphoSite]; Tyr413 [PhosphoSite]
117. Gapdh: Tyr40 [BEL-Large-Corpus, HPRD, PhosphoSite, REACH, RLIMS-P; PMID 17488287, 32539222]
118. Gast: Tyr87 [BEL-Large-Corpus, KEA, phosphoELM; PMID 8578591, 96108162, 15212693]
119. Git1: Tyr246 [PhosphoSite, SIGNOR; PMID 24699139]; Tyr293 [PhosphoSite, SIGNOR; PMID 24699139]; Tyr330 [PhosphoSite, Sparser; PMID 20689073]; Tyr554 [KEA, PhosphoSite; PMID 17570479]
120. Gja1: Tyr247 [HPRD, KEA, PhosphoSite, REACH, RLIMS-P, SIGNOR, Sparser, phosphoELM; PMID 11514593, 19901323, 16916748, 21856279, 22342665, 23596415, 24508467, 26706150, 27280719, 28414037, 29587860, 29882937, 30323740]; Tyr265 [HPRD, KEA, PhosphoSite, REACH, RLIMS-P, SIGNOR, Sparser; PMID 11514593, 16916748, 19284610, 21856279, 22342665, 22739962, 23718910, 24508467, 24670366, 28414037, 29587860, 29882937, 30095367, 30323740, 30717267, 32259635]; Tyr313 [PhosphoSite, REACH; PMID 30448479]
121. Glo1: Tyr136 [SIGNOR; PMID 34838714]
122. Glrb: Tyr435 [PhosphoSite, SIGNOR; PMID 11882681]
123. Gnat1: Tyr142 [dbPTM; PMID 11032890]
124. Grb2: Tyr119 [KEA; PMID 9016807]; Tyr160 [HPRD, KEA, PhosphoSite, REACH, RLIMS-P, SIGNOR; PMID 9016807, 20554525, 26103942]
125. Gria2: Tyr876 [PhosphoSite, REACH, Sparser; PMID 15240807, 23576886, 24563706, 26807999]
126. Grik2: Tyr590 [PhosphoSite, SIGNOR; PMID 25201974]
127. Grin2a: Tyr1105 [HPRD, KEA, PhosphoSite, SIGNOR; PMID 10195142]; Tyr1184 [PhosphoSite]; Tyr1267 [HPRD, KEA, PhosphoSite, SIGNOR; PMID 10846184, 10195142]; Tyr1292 [PhosphoSite]; Tyr1325 [PhosphoSite, REACH, SIGNOR, Sparser; PMID 19834457, 26942227, 29063113, 31909296]; Tyr1387 [HPRD, KEA, PhosphoSite, REACH, SIGNOR; PMID 10195142, 26441533]; Tyr1423 [PhosphoSite]
128. Grin2b: Tyr1336 [PhosphoSite]; Tyr1472 [HPRD, KEA, PhosphoSite, REACH, RLIMS-P, SIGNOR, Sparser; PMID 11024032, 11483655, 18184784, 21704719, 22516618, 26515544, 27313535, 28106041, 29042318, 29422059, 30846840, 32140036]
129. Grk2: Tyr13 [KEA, PhosphoSite, SIGNOR; PMID 16725308]; Tyr86 [KEA, PhosphoSite, SIGNOR; PMID 16725308]; Tyr92 [KEA, PhosphoSite, SIGNOR; PMID 16725308]
130. Gsk3b: Tyr216 [PhosphoSite, REACH; PMID 32046944, 33388549]
131. Gsn: Tyr87 [HPRD, PhosphoSite, dbPTM; PMID 10210201]; Tyr407 [SIGNOR; PMID 10210201]; Tyr414 [KEA; PMID 10210201]; Tyr463 [SIGNOR; PMID 10210201]; Tyr467 [HPRD, KEA, PhosphoSite, REACH, RLIMS-P, SIGNOR, Sparser, dbPTM, phosphoELM; PMID 10210201, 25966627, 28280241]; Tyr601 [SIGNOR; PMID 10210201]; Tyr649 [SIGNOR; PMID 10210201]
132. Gtf2i: Tyr248 [HPRD, KEA, PhosphoSite, SIGNOR, Sparser, phosphoELM; PMID 11313464, 11373296, 11934902, 9012831, 9837922, 20568114, 22037610]; Tyr249 [PhosphoSite]; Tyr298 [KEA; PMID 11934902, 9837922]; Tyr612 [KEA, PhosphoSite; PMID 11934902]; Tyr631 [KEA; PMID 11934902]; Tyr633 [KEA; PMID 11934902]; Tyr652 [HPRD, KEA, PhosphoSite, SIGNOR; PMID 11934902]
133. Gucy1b1: Tyr192 [PhosphoSite]
134. H2-D1: Tyr344 [BEL-Large-Corpus, HPRD, PhosphoSite, SIGNOR, phosphoELM; PMID 15212693, 6304688, 6333425]; Tyr344 [BEL-Large-Corpus, HPRD, PhosphoSite, SIGNOR, phosphoELM; PMID 15212693, 6304688, 6333425]
135. Hcn2: Tyr476 [PhosphoSite, RLIMS-P, SIGNOR; PMID 16079136, 26280531]
136. Hcn4: Tyr531 [PhosphoSite, SIGNOR; PMID 17977941]
137. Hcrtr1: Tyr358 [PhosphoSite]
138. Hdac3: Tyr325 [PhosphoSite, REACH, SIGNOR; PMID 30317579]; Tyr328 [PhosphoSite, SIGNOR; PMID 30317579]; Tyr331 [PhosphoSite, SIGNOR; PMID 30317579]
139. Hipk2: Tyr361 [PhosphoSite]
140. Hk1: Tyr732 [PhosphoSite, REACH, RLIMS-P, SIGNOR, Sparser; PMID 28054552]
141. Hk2: Tyr686 [PhosphoSite]
142. Hnf4a: Tyr23 [PhosphoSite, SIGNOR; PMID 22308320]; Tyr286 [PhosphoSite, SIGNOR; PMID 22308320]
143. Hnrnpk: Tyr72 [HPRD, KEA, PhosphoSite, SIGNOR; PMID 12052863]; Tyr225 [HPRD, KEA, PhosphoSite, SIGNOR; PMID 12052863]; Tyr230 [HPRD, KEA, Li2012, PhosphoSite, SIGNOR, phosphoELM; PMID 12052863]; Tyr234 [HPRD, KEA, PhosphoSite, SIGNOR, phosphoELM; PMID 12052863]; Tyr236 [HPRD, KEA, PhosphoSite, SIGNOR, phosphoELM; PMID 12052863]; Tyr380 [HPRD, KEA, PhosphoSite, SIGNOR, phosphoELM; PMID 12052863]; Tyr458 [PhosphoSite, REACH, Sparser; PMID 21184736]
144. Hras: Tyr32 [PhosphoSite, SIGNOR; PMID 25157176]; Tyr64 [PhosphoSite]; Tyr96 [PhosphoSite]
145. Hsp90aa1: Tyr197 [PhosphoSite]
146. Hsp90ab1: Tyr301 [NCI-PID, PhosphoSite, SIGNOR; PMID 17855507]
147. Icam1: Tyr518 [PhosphoSite, REACH, RLIMS-P, Sparser; PMID 21474822, 22846676, 25097454]
148. Igf1r: Tyr974 [HPRD, KEA, PhosphoSite, SIGNOR, phosphoELM; PMID 17016520, 8940173, 8550552]; Tyr981 [HPRD, KEA, PhosphoSite, SIGNOR, phosphoELM; PMID 8940173, 7537849, 7559478, 8550552]; Tyr1163 [HPRD, KEA, PhosphoSite, SIGNOR, phosphoELM; PMID 17016520, 18691976, 8940173, 8550552, 7493944]; Tyr1167 [BEL-Large-Corpus, HPRD, KEA, PhosphoSite, SIGNOR, phosphoELM; PMID 17016520, 17389395, 18691976, 20068231, 8940173, 8550552, 15212693, 7493944]; Tyr1168 [BEL-Large-Corpus, HPRD, KEA, PhosphoSite, RLIMS-P, SIGNOR, phosphoELM; PMID 8940173, 8550552, 15212693, 23472139, 7493944]; Tyr1352 [PhosphoSite, SIGNOR; PMID 7493944]
149. Igf2bp1: Tyr396 [PhosphoSite, RLIMS-P, Sparser; PMID 20631164, 26325373, 33388443]
150. Ikbkb: Tyr188 [KEA, PhosphoSite, REACH, SIGNOR, Sparser; PMID 12707358, 12645577, 15456896]; Tyr199 [KEA, PhosphoSite, REACH, SIGNOR, Sparser; PMID 12707358, 12645577, 15456896]
151. Inppl1: Tyr987 [HPRD, KEA, Li2012, PhosphoSite, SIGNOR, dbPTM, phosphoELM; PMID 12235291, 16497976, 17389395, 18669648, 19901323, 12522270, 15592455, 17081983, 11349134, 15951569, 18083107, 19534553]; Tyr988 [HPRD, KEA, PhosphoSite, SIGNOR, phosphoELM; PMID 12235291, 16497976]
152. Iqgap1: Tyr1510 [PhosphoSite, SIGNOR; PMID 33087447]
153. Irf3: Tyr107 [SIGNOR; PMID 35468896]; Ser379 [SIGNOR; PMID 35468896]
154. Itgb3: Tyr772 [BEL-Large-Corpus, HPRD, KEA, Li2012, PhosphoSite, SIGNOR, phosphoELM; PMID 11723131, 18088087, 15699036, 8631894, 15212693, 18398066]; Tyr784 [HPRD, KEA, PhosphoSite, SIGNOR, phosphoELM; PMID 11723131, 18088087, 8631894]
155. Jup: Tyr644 [HPRD, KEA, NCI-PID, PhosphoSite, SIGNOR, Sparser; PMID 14517306, 23911551, 8081883]
156. Kcna3: Tyr140 [SIGNOR; PMID 11812778]; Tyr452 [SIGNOR; PMID 11812778]
157. Kcnb1: Tyr128 [HPRD, KEA, PhosphoSite, SIGNOR; PMID 12615930, 19622611]; Tyr690 [PhosphoSite]; Tyr814 [PhosphoSite]
158. Kcnd3: Tyr108 [PhosphoSite, SIGNOR; PMID 22198508]
159. Kcnj1: Tyr318 [SIGNOR; PMID 12217858, 12556363]
160. Kcnj3: Tyr12 [PhosphoSite]
161. Kdr: Tyr1173 [HPRD, PhosphoSite, REACH, SIGNOR, Sparser, phosphoELM; PMID 19050761, 34595377, 34703990]
162. Khdrbs3: Ser15 [PhosphoSite]
163. Kif11: Tyr124 [PhosphoSite, REACH, Sparser; PMID 28646493, 33280275]
164. Kit: Tyr902 [HPRD, KEA, Li2012, PhosphoSite, SIGNOR, phosphoELM; PMID 12878163]
165. Klf16: Tyr10 [PhosphoSite, SIGNOR; PMID 22203677]
166. Kras: Tyr32 [PhosphoSite, REACH, SIGNOR, Sparser; PMID 34725361]; Tyr64 [PhosphoSite, REACH, SIGNOR; PMID 34725361]
167. Krt19: Tyr394 [PhosphoSite, SIGNOR, Sparser; PMID 21049038, 26157545]
168. L1cam: Tyr1179 [PhosphoSite, Reactome, phosphoELM]
169. Lasp1: Tyr173 [PhosphoSite, SIGNOR, Sparser; PMID 25622104, 32075106, 32872485, 19718473]
170. Lmna: Tyr45 [PhosphoSite, SIGNOR, Sparser; PMID 34385357]
171. Lpin1: Tyr829 [PhosphoSite, SIGNOR, Sparser; PMID 33922580, 33203880]
172. Lpp: Tyr245 [PhosphoSite]; Tyr301 [PhosphoSite]; Tyr302 [PhosphoSite]
173. Lrp1: Tyr4474 [PhosphoSite, SIGNOR; PMID 18381291]; Tyr4508 [HPRD, KEA, Li2012, PhosphoSite, SIGNOR, phosphoELM; PMID 11854294, 12789267]
174. Mapkapk5: Tyr188 [REACH, SIGNOR, Sparser; PMID 26042227]; Tyr216 [REACH, SIGNOR, Sparser; PMID 26042227]
175. Mapre1: Tyr247 [PhosphoSite, RLIMS-P, SIGNOR, Sparser; PMID 27698945, 32139394]
176. Mdm2: Tyr279 [PhosphoSite, REACH, Sparser; PMID 29331584, 33557090, 33670160]